# Homologous recombination - Achromobacter deleyi
KEGG pathway ady03440
Organism: Achromobacter deleyi (Prokaryotes > Bacteria > Betaproteobacteria > Achromobacter)
Derived from the reference map by orthology, which does not show that the pathway is active here.
Class: Genetic Information Processing > Replication and repair

## Genes
recJ (HLG70_03920): single-stranded-DNA-specific exonuclease RecJ [K07462; EC 3.1.-.-]
ssb (HLG70_22290): single-stranded DNA-binding protein [K03111]
recO (HLG70_15090): DNA repair protein RecO [K03584]
recR (HLG70_28780): recombination mediator RecR [K06187]
recA (HLG70_13745): recombinase RecA [K03553]
polA (HLG70_14020): DNA polymerase I [K02335; EC 2.7.7.7]
ruvA (HLG70_16940): Holliday junction branch migration protein RuvA [K03550]
ruvB (HLG70_16955): Holliday junction branch migration DNA helicase RuvB [K03551; EC 5.6.2.4]
ruvC (HLG70_16935): crossover junction endodeoxyribonuclease RuvC [K01159; EC 3.1.21.10]
recG (HLG70_06305): ATP-dependent DNA helicase RecG [K03655; EC 5.6.2.4]
dnaE (HLG70_13045): DNA polymerase III subunit alpha [K02337; EC 2.7.7.7]
HLG70_21640: DNA polymerase III subunit beta [K02338; EC 2.7.7.7]
HLG70_28770: DNA polymerase III subunit gamma/tau [K02343; EC 2.7.7.7]
HLG70_00090: DNA polymerase III subunit delta [K02340; EC 2.7.7.7]
holB (HLG70_09820): DNA polymerase III subunit delta' [K02341; EC 2.7.7.7]
dnaQ (HLG70_18360): DNA polymerase III subunit epsilon [K02342; EC 2.7.7.7]
HLG70_29380: 3'-5' exonuclease [K02342; EC 2.7.7.7]
HLG70_15045: DNA polymerase III subunit chi [K02339; EC 2.7.7.7]
HLG70_19825: primosomal protein N' [K04066; EC 5.6.2.4]
priB (HLG70_13895): primosomal replication protein N [K02686]
